GMP biosynthesis via salvage pathway in Szabonella alba

Class: Purine metabolism. Proteins placed by automatic annotation (unreviewed entries).

Sub-pathway: GMP from guanine
Step 1 of 1: hypoxanthine phosphoribosyltransferase (EC 2.4.2.8); xanthine phosphoribosyltransferase (EC 2.4.2.22). Genes: gpt (JL811_08760, A0A8K0XZZ0)
  IMP + diphosphate = hypoxanthine + 5-phospho-alpha-D-ribose 1-diphosphate [RHEA:17973]
  GMP + diphosphate = guanine + 5-phospho-alpha-D-ribose 1-diphosphate [RHEA:25424]
  XMP + diphosphate = xanthine + 5-phospho-alpha-D-ribose 1-diphosphate [RHEA:10800]
